A KEGG organism pathway
Organism: Marinomonas sp. MWYL1 (Prokaryotes > Bacteria > other Gammaproteobacteria > Marinomonas)
The steps and any description are KEGG's general ones. This genome's genes are matched to them by orthology.

[Reactions]
- Links L-Aspartate 4-semialdehyde and L-2,4-Diaminobutanoate. L-Glutamate + L-Aspartate 4-semialdehyde <=> 2-Oxoglutarate + L-2,4-Diaminobutanoate (R06977, EC 2.6.1.76). Catalysed by diaminobutyrate-2-oxoglutarate transaminase: Mmwyl1_1159, Mmwyl1_2455.
- Cadaverine + FADH2 + Oxygen <=> N-Hydroxycadaverine + FAD + H2O (R13598, EC 1.14.13.-). Catalysed by putrescine/cadaverine/1,3-diaminopropane N-hydroxylase: Mmwyl1_1630.

Name of this pathway: Biosynthesis of various siderophores - Marinomonas sp. MWYL1
KEGG pathway mmw00975
Class: Metabolism > Biosynthesis of other secondary metabolites
